RNA processing > pre-mRNA splicing > U2-type-intron-specific major spliceosome > U4/U6 U5 small nuclear ribonucleoprotein particle (snRNP) > protein factor (USP39)
Utricularia gibba, MapMan bin assignment (PLAZA 5.0)

Identifier: 16.2.1.5.4
Parent bin: RNA processing > pre-mRNA splicing > U2-type-intron-specific major spliceosome > U4/U6 U5 small nuclear ribonucleoprotein particle (snRNP)

Genes assigned to this bin (1):
- unitig_62.g23505
